# Acetobacter oryzifermentans VUB-B009 C2

Carbohydrate-active enzymes of this genome, by CAZy family (locus or protein name [GenBank protein]).
Taxonomy ID: 1633874
Lineage: cellular organisms; Bacteria; Pseudomonadati; Pseudomonadota; Alphaproteobacteria; Acetobacterales; Acetobacteraceae; Acetobacter
Glycoside Hydrolases (GH) in 20 proteins; GlycosylTransferases (GT) in 44 proteins; Polysaccharide Lyases (PL) in 1 proteins; Carbohydrate Esterases (CE) in 3 proteins; Carbohydrate-Binding Modules (CBM) in 1 proteins

GH20
  AOVUBB009C2_AORYZIFERMENTANS_VUBB009C2_00810 [CAN6505752.1]
GH23
  AOVUBB009C2_AORYZIFERMENTANS_VUBB009C2_01551 (MltC) [CAN6506487.1]
  AOVUBB009C2_AORYZIFERMENTANS_VUBB009C2_00783 [CAN6505725.1]
  AOVUBB009C2_AORYZIFERMENTANS_VUBB009C2_02740 [CAN6507640.1]
  AOVUBB009C2_AORYZIFERMENTANS_VUBB009C2_02732 [CAN6507632.1]
  AOVUBB009C2_AORYZIFERMENTANS_VUBB009C2_00179 [CAN6505141.1]
  AOVUBB009C2_AORYZIFERMENTANS_VUBB009C2_00720 [CAN6505662.1]
GH24
  AOVUBB009C2_AORYZIFERMENTANS_VUBB009C2_01154 [CAN6506093.1]
  AOVUBB009C2_AORYZIFERMENTANS_VUBB009C2_01972 [CAN6506898.1]
GH37
  AOVUBB009C2_AORYZIFERMENTANS_VUBB009C2_01611 (TreA) [CAN6506546.1]
GH43
  AOVUBB009C2_AORYZIFERMENTANS_VUBB009C2_00731 [CAN6505673.1]
GH103
  AOVUBB009C2_AORYZIFERMENTANS_VUBB009C2_01486 [CAN6506422.1]
GH104
  AOVUBB009C2_AORYZIFERMENTANS_VUBB009C2_03031 (fragment) [CAN6507921.1]
GH144
  AOVUBB009C2_AORYZIFERMENTANS_VUBB009C2_02907 [CAN6507797.1]
GH186
  AOVUBB009C2_AORYZIFERMENTANS_VUBB009C2_00364 (MdoG) [CAN6505312.1]
GHnc
  AOVUBB009C2_AORYZIFERMENTANS_VUBB009C2_02928 (Rlpa_2) [CAN6507818.1]
  AOVUBB009C2_AORYZIFERMENTANS_VUBB009C2_01487 (Rlpa_1) [CAN6506423.1]
  AOVUBB009C2_AORYZIFERMENTANS_VUBB009C2_01516 (MltG) [CAN6506452.1]
GT2
  AOVUBB009C2_AORYZIFERMENTANS_VUBB009C2_00510 [CAN6505455.1]
  AOVUBB009C2_AORYZIFERMENTANS_VUBB009C2_02564 [CAN6507467.1]
  AOVUBB009C2_AORYZIFERMENTANS_VUBB009C2_00827 [CAN6505769.1]
  AOVUBB009C2_AORYZIFERMENTANS_VUBB009C2_02263 [CAN6507180.1]
  AOVUBB009C2_AORYZIFERMENTANS_VUBB009C2_02191 (ArnC) [CAN6507109.1]
  AOVUBB009C2_AORYZIFERMENTANS_VUBB009C2_02259 [CAN6507176.1]
  AOVUBB009C2_AORYZIFERMENTANS_VUBB009C2_00365 (OpgH) [CAN6505313.1]
  AOVUBB009C2_AORYZIFERMENTANS_VUBB009C2_00219 [CAN6505174.1]
  AOVUBB009C2_AORYZIFERMENTANS_VUBB009C2_02869 (RgtE) [CAN6507760.1]
  AOVUBB009C2_AORYZIFERMENTANS_VUBB009C2_02258 [CAN6507175.1]
  AOVUBB009C2_AORYZIFERMENTANS_VUBB009C2_00558 [CAN6505501.1]
GT2+GT4
  AOVUBB009C2_AORYZIFERMENTANS_VUBB009C2_00548 [CAN6505491.1]
GT2+GTnc
  AOVUBB009C2_AORYZIFERMENTANS_VUBB009C2_02854 [CAN6507746.1]
GT4
  AOVUBB009C2_AORYZIFERMENTANS_VUBB009C2_02268 (Msha_6) [CAN6507183.1]
  AOVUBB009C2_AORYZIFERMENTANS_VUBB009C2_01217 (EpsD) [CAN6506155.1]
  AOVUBB009C2_AORYZIFERMENTANS_VUBB009C2_00222 (Msha_3) [CAN6505177.1]
  AOVUBB009C2_AORYZIFERMENTANS_VUBB009C2_02400 [CAN6507313.1]
  AOVUBB009C2_AORYZIFERMENTANS_VUBB009C2_02852 (Msha_8) [CAN6507744.1]
  AOVUBB009C2_AORYZIFERMENTANS_VUBB009C2_00209 (Msha_2) [CAN6505164.1]
  AOVUBB009C2_AORYZIFERMENTANS_VUBB009C2_02238 (Msha_5) [CAN6507155.1]
  AOVUBB009C2_AORYZIFERMENTANS_VUBB009C2_02401 [CAN6507314.1]
  AOVUBB009C2_AORYZIFERMENTANS_VUBB009C2_02438 (Msha_7) [CAN6507350.1]
GT4+GT2
  AOVUBB009C2_AORYZIFERMENTANS_VUBB009C2_00274 [CAN6505227.1]
GT4+GT4
  AOVUBB009C2_AORYZIFERMENTANS_VUBB009C2_00272 (Msha_4) [CAN6505225.1]
GT9
  AOVUBB009C2_AORYZIFERMENTANS_VUBB009C2_02237 [CAN6507154.1]
  AOVUBB009C2_AORYZIFERMENTANS_VUBB009C2_02436 (RfaF) [CAN6507348.1]
GT19
  AOVUBB009C2_AORYZIFERMENTANS_VUBB009C2_02242 (LpxB) [CAN6507159.1]
GT20
  AOVUBB009C2_AORYZIFERMENTANS_VUBB009C2_00546 (OtsA) [CAN6505489.1]
GT21
  AOVUBB009C2_AORYZIFERMENTANS_VUBB009C2_00778 [CAN6505720.1]
GT28
  AOVUBB009C2_AORYZIFERMENTANS_VUBB009C2_02366 (MurG) [CAN6507279.1]
GT30
  AOVUBB009C2_AORYZIFERMENTANS_VUBB009C2_01511 [CAN6506447.1]
GT51
  AOVUBB009C2_AORYZIFERMENTANS_VUBB009C2_01738 (PbpC) [CAN6506673.1]
  AOVUBB009C2_AORYZIFERMENTANS_VUBB009C2_00382 (MrcA) [CAN6505330.1]
GT84+GH189+GH94
  AOVUBB009C2_AORYZIFERMENTANS_VUBB009C2_01660 (NdvB) [CAN6506595.1]
GT111
  AOVUBB009C2_AORYZIFERMENTANS_VUBB009C2_02262 [CAN6507179.1]
GT112
  AOVUBB009C2_AORYZIFERMENTANS_VUBB009C2_02336 (Tibc_3) [CAN6507250.1]
  AOVUBB009C2_AORYZIFERMENTANS_VUBB009C2_00648 (Tibc_2) [CAN6505590.1]
  AOVUBB009C2_AORYZIFERMENTANS_VUBB009C2_02678 (fragment) [CAN6507579.1]
  AOVUBB009C2_AORYZIFERMENTANS_VUBB009C2_00460 (Tibc_1) [CAN6505406.1]
GT119
  AOVUBB009C2_AORYZIFERMENTANS_VUBB009C2_02365 (FtsW) [CAN6507278.1]
  AOVUBB009C2_AORYZIFERMENTANS_VUBB009C2_00389 (MrdB) [CAN6505337.1]
PLnc
  AOVUBB009C2_AORYZIFERMENTANS_VUBB009C2_01218 [CAN6506156.1]
CE4
  AOVUBB009C2_AORYZIFERMENTANS_VUBB009C2_01637 [CAN6506572.1]
CE9
  AOVUBB009C2_AORYZIFERMENTANS_VUBB009C2_00366 (AgaA) [CAN6505314.1]
CE11
  AOVUBB009C2_AORYZIFERMENTANS_VUBB009C2_02373 (LpxC) [CAN6507286.1]
CBM47
  AOVUBB009C2_AORYZIFERMENTANS_VUBB009C2_01231 [CAN6506169.1]